CMP-3-deoxy-D-manno-octulosonate biosynthesis in Pseudomonas floridensis

Class: Nucleotide-sugar biosynthesis. Proteins placed by automatic annotation (unreviewed entries).

Sub-pathway: CMP-3-deoxy-D-manno-octulosonate from 3-deoxy-D-manno-octulosonate and CTP
Step 1 of 1: 3-deoxy-manno-octulosonate cytidylyltransferase (EC 2.7.7.38). Genes: kdsB (BZK31_11125, A0A1X0N8G3)
  3-deoxy-alpha-D-manno-oct-2-ulosonate + CTP = CMP-3-deoxy-beta-D-manno-octulosonate + diphosphate [RHEA:23448]
